Phospholipid metabolism in Cricetibacter osteomyelitidis

Class: Lipid metabolism. Proteins placed by automatic annotation (unreviewed entries).

Member: acyl phosphate:glycerol-3-phosphate acyltransferase (EC 2.3.1.275). Genes: plsY (EDC44_1394, A0A4R2SNX7)
  an acyl phosphate + sn-glycerol 3-phosphate = a 1-acyl-sn-glycero-3-phosphate + phosphate [RHEA:34075]
Member: phosphate acyltransferase (EC 2.3.1.274). Genes: plsX (EDC44_10696, A0A4R2SZM6)
  a fatty acyl-[ACP] + phosphate = an acyl phosphate + holo-[ACP] [RHEA:42292]
